Organism: Panicum hallii
Source: MapMan bin assignment (PLAZA 5.0)

Genes assigned to this bin (49):
Pahal.4G068000, Pahal.2G458400, Pahal.5G512900, Pahal.2G352200, Pahal.5G060200, Pahal.1G382000, Pahal.7G287500, Pahal.2G005100, Pahal.4G266700, Pahal.5G161300, Pahal.9G036100, Pahal.2G370700, Pahal.8G032800, Pahal.4G305000, Pahal.1G015000, Pahal.6G071600, Pahal.3G461600, Pahal.3G169200, Pahal.5G160100, Pahal.6G002700, Pahal.2G129500, Pahal.2G282300, Pahal.2G149800, Pahal.1G424600, Pahal.1G102900,
Pahal.2G447200, Pahal.1G251900, Pahal.7G285200, Pahal.9G090400, Pahal.5G442800, Pahal.5G230600, Pahal.9G597100, Pahal.3G211000, Pahal.1G300400, Pahal.4G180900, Pahal.4G074000, Pahal.7G346200, Pahal.1G089900, Pahal.3G491000, Pahal.3G482700, Pahal.2G114600, Pahal.1G054100, Pahal.4G266400, Pahal.5G210200, Pahal.1G289800, Pahal.4G010100, Pahal.3G038600, Pahal.8G259200, Pahal.9G158100

MapMan bin: Protein modification > phosphorylation > TKL protein kinase superfamily > protein kinase (MAP3K-RAF)
Identifier: 18.4.1.30
Parent bin: Protein modification > phosphorylation > TKL protein kinase superfamily
